A KEGG organism pathway
Organism: Caballeronia cordobensis (Prokaryotes > Bacteria > Betaproteobacteria > Caballeronia)
Derived from the reference map by orthology, which does not show that the pathway is active here.

[Reaction sequence 1]
1. Hydroxyproline <=> cis-4-Hydroxy-D-proline (R03296, EC 5.1.1.8). Catalysed by 4-hydroxyproline epimerase: BRPE67_DCDS01610, BRPE67_CCDS05880, BRPE67_BCDS11660.
2. cis-4-Hydroxy-D-proline => 1-Pyrroline-4-hydroxy-2-carboxylate. cis-4-Hydroxy-D-proline + Acceptor <=> 1-Pyrroline-4-hydroxy-2-carboxylate + Reduced acceptor (R11428, EC 1.5.99.-). Catalysed by D-hydroxyproline dehydrogenase subunit beta: BRPE67_BCDS11650; D-hydroxyproline dehydrogenase subunit alpha: BRPE67_BCDS11630; D-hydroxyproline dehydrogenase subunit gamma: BRPE67_BCDS11640, BRPE67_CCDS01950.
3. 1-Pyrroline-4-hydroxy-2-carboxylate => 2,5-Dioxopentanoate. 1-Pyrroline-4-hydroxy-2-carboxylate + H2O <=> 2,5-Dioxopentanoate + Ammonia (R02280, EC 3.5.4.22). Catalysed by 1-pyrroline-4-hydroxy-2-carboxylate deaminase: BRPE67_BCDS11670.
4. 2,5-Dioxopentanoate => 2-Oxoglutarate. 2,5-Dioxopentanoate + NADP+ + H2O <=> 2-Oxoglutarate + NADPH + H+ (R00264, EC 1.2.1.26). Catalysed by 2,5-dioxopentanoate dehydrogenase: BRPE67_BCDS05640, BRPE67_BCDS05040.

[Reaction sequence 2 (genes listed for only part of it)]
1. D-Arginine => 5-Guanidino-2-oxopentanoate. Reaction R11018. No gene is listed for this step.
2. 5-Guanidino-2-oxopentanoate => L-Arginine. 5-Guanidino-2-oxopentanoate + NADH + H+ + Ammonia <=> L-Arginine + NAD+ + H2O (R11031, EC 1.4.1.25). Catalysed by L-arginine dehydrogenase: BRPE67_CCDS13080. Alternatively: 5-Guanidino-2-oxopentanoate + NADPH + H+ + Ammonia <=> L-Arginine + NADP+ + H2O (R11032, EC 1.4.1.25). Catalysed by L-arginine dehydrogenase: BRPE67_CCDS13080.

[Further reactions]
* D-Ornithine <=> 5-Amino-2-oxopentanoic acid. D-Ornithine + 2-Oxo acid <=> 5-Amino-2-oxopentanoic acid + D-Amino acid (R02459, EC 2.6.1.21). Catalysed by D-alanine transaminase: BRPE67_ACDS01690.
* D-Arginine <=> 5-Guanidino-2-oxopentanoate. D-Arginine + 2-Oxo acid <=> 5-Guanidino-2-oxopentanoate + D-Amino acid (R02924, EC 2.6.1.21). Catalysed by D-alanine transaminase: BRPE67_ACDS01690.
* L-Alanine <=> D-Alanine (R00401, EC 5.1.1.1). Catalysed by alanine racemase: BRPE67_DCDS02030, BRPE67_ACDS10720.
* D-Alanine <=> Pyruvate. D-Alanine + 2-Oxoglutarate <=> Pyruvate + D-Glutamate (R01148, EC 2.6.1.21). Catalysed by D-alanine transaminase: BRPE67_ACDS01690.
* D-Alanine => D-Alanyl-D-alanine. ATP + 2 D-Alanine <=> ADP + Orthophosphate + D-Alanyl-D-alanine (R01150, EC 6.3.2.4). Catalysed by D-alanine-D-alanine ligase: ddl (BRPE67_ACDS23630).
* D-Alanine <=> Pyruvate. D-Amino acid + Pyruvate <=> 2-Oxo acid + D-Alanine (R01344, EC 2.6.1.21). Catalysed by D-alanine transaminase: BRPE67_ACDS01690.
* L-Aspartate <=> D-Aspartate (R00491, EC 5.1.1.13). Catalysed by aspartate racemase: BRPE67_CCDS07660.
* D-Glutamate => UDP-N-acetylmuramoyl-L-alanyl-D-glutamate. ATP + UDP-N-acetylmuramoyl-L-alanine + D-Glutamate <=> ADP + Orthophosphate + UDP-N-acetylmuramoyl-L-alanyl-D-glutamate (R02783, EC 6.3.2.9). Catalysed by UDP-N-acetylmuramoylalanine--D-glutamate ligase: murD (BRPE67_ACDS23670).
* D-Glutamate => N-Acetyl-D-glutamate. D-Glutamate + Acetyl-CoA <=> N-Acetyl-D-glutamate + CoA (R13096, EC 2.3.1.-). Catalysed by D-glutamate N-acetyltransferase: BRPE67_DCDS06490.
* L-Glutamate <=> D-Glutamate (R00260, EC 5.1.1.3). Catalysed by glutamate racemase: murI (BRPE67_ACDS09380).
* D-Serine <=> Pyruvate. D-Serine <=> Pyruvate + Ammonia (R00221, EC 4.3.1.18). Catalysed by D-serine dehydratase: BRPE67_ACDS02750.
* D-Phenylalanine => Phenylpyruvate. D-Phenylalanine + H2O + Quinone <=> Phenylpyruvate + Ammonia + Hydroquinone (R01374, EC 1.4.5.1). Catalysed by D-amino-acid dehydrogenase: BRPE67_CCDS08150, dadA (BRPE67_ACDS20310).
* D-Phenylalanine <=> Phenylpyruvate. D-Phenylalanine + 2-Oxoglutarate <=> Phenylpyruvate + D-Glutamate (R01582, EC 2.6.1.21). Catalysed by D-alanine transaminase: BRPE67_ACDS01690.
* L-Proline <=> D-Proline (R01255, EC 5.1.1.4). Catalysed by proline racemase: BRPE67_CCDS02800, BRPE67_CCDS13530, BRPE67_DCDS11460.
* D-Threonine <=> Acetaldehyde + Glycine. D-Threonine <=> Glycine + Acetaldehyde (R08195, EC 4.1.2.42). Catalysed by D-threonine aldolase: BRPE67_DCDS09630.
* LL-2,6-Diaminoheptanedioate <=> meso-2,6-Diaminoheptanedioate (R02735, EC 5.1.1.7). Catalysed by diaminopimelate epimerase: dapF (BRPE67_ACDS27670).
* meso-2,6-Diaminoheptanedioate => L-Lysine. meso-2,6-Diaminoheptanedioate <=> L-Lysine + CO2 (R00451, EC 4.1.1.20). Catalysed by diaminopimelate decarboxylase: lysA (BRPE67_ACDS24900).
* D-Lysine => 6-Amino-2-oxohexanoate. D-Lysine + 2-Oxo acid <=> 6-Amino-2-oxohexanoate + D-Amino acid (R02851, EC 2.6.1.21). Catalysed by D-alanine transaminase: BRPE67_ACDS01690.

The pathway described above: D-Amino acid metabolism - Caballeronia cordobensis
KEGG pathway bue00470
Class: Metabolism > Metabolism of other amino acids

[Modules complete in this genome]
* Hydroxyproline degradation, trans-4-hydroxy-L-proline => 2-oxoglutarate (M00948)
